A KEGG organism pathway
Organism: Chryseobacterium gallinarum (Prokaryotes > Bacteria > Bacteroidota > Chryseobacterium)
Derived from the reference map by orthology, which does not show that the pathway is active here.

Reaction sequence 1:
1) L-Serine => O-Acetyl-L-serine. L-Serine + Acetyl-CoA <=> O-Acetyl-L-serine + CoA (R00586, EC 2.3.1.30). Catalysed by serine O-acetyltransferase: OK18_08155, OK18_09425.
2) O-Acetyl-L-serine + Hydrogen sulfide => L-Cysteine. O-Acetyl-L-serine + Hydrogen sulfide <=> L-Cysteine + Acetate (R00897, EC 2.5.1.47). Catalysed by cysteine synthase: OK18_08160.

Reaction sequence 2 (genes listed for only part of it):
1) Sulfate <=> Adenylyl sulfate. ATP + Sulfate <=> Diphosphate + Adenylyl sulfate (R00529, EC 2.7.7.4). Catalysed by sulfate adenylyltransferase subunit 1: OK18_08150; sulfate adenylyltransferase subunit 2: OK18_08145.
2) Adenylyl sulfate => 3'-Phosphoadenylyl sulfate. Reaction R00509. No gene is listed for this step.
3) 3'-Phosphoadenylyl sulfate => Sulfite. Thioredoxin + 3'-Phosphoadenylyl sulfate <=> Thioredoxin disulfide + Sulfite + Adenosine 3',5'-bisphosphate (R02021, EC 1.8.4.8). Catalysed by phosphoadenosine phosphosulfate reductase: OK18_08140.
4) Sulfite <=> Hydrogen sulfide. Hydrogen sulfide + 3 NADP+ + 3 H2O <=> Sulfite + 3 NADPH + 3 H+ (R00858, EC 1.8.1.2). Catalysed by sulfite reductase (NADPH) flavoprotein alpha-component: OK18_08170; sulfite reductase (NADPH) hemoprotein beta-component: OK18_08175.

Further reactions:
Thiosulfate => Tetrathionate. 2 Thiosulfate + Decylubiquinone <=> Tetrathionate + Decylubiquinol (R07177, EC 1.8.5.2). Catalysed by thiosulfate dehydrogenase (quinone): OK18_01130.
3'-Phosphoadenylyl sulfate => Adenylyl sulfate. 3'-Phosphoadenylyl sulfate + H2O <=> Adenylyl sulfate + Orthophosphate (R00508, EC 3.1.3.7). Catalysed by bifunctional oligoribonuclease and PAP phosphatase NrnA: OK18_05520.
O-Succinyl-L-homoserine + Hydrogen sulfide => Succinate + L-Homocysteine. O-Succinyl-L-homoserine + Hydrogen sulfide <=> L-Homocysteine + Succinate (R01288, EC 2.5.1.-). Catalysed by O-succinylhomoserine sulfhydrylase: OK18_10415.
Thiosulfate => Sulfite. Thiosulfate + Cyanide ion <=> Sulfite + Thiocyanate (R01931, EC 2.8.1.1). Catalysed by thiosulfate/3-mercaptopyruvate sulfurtransferase: OK18_08195; thiosulfate sulfurtransferase: OK18_06955, OK18_13540.
L-Homoserine => O-Succinyl-L-homoserine. Succinyl-CoA + L-Homoserine <=> CoA + O-Succinyl-L-homoserine (R01777, EC 2.3.1.46). Catalysed by homoserine O-acetyltransferase/O-succinyltransferase: OK18_10405.

The pathway described above: Sulfur metabolism - Chryseobacterium gallinarum
KEGG pathway cgn00920
Class: Metabolism > Energy metabolism

Sulfur is an essential element for life and the metabolism of organic sulfur compounds plays an important role in the global sulfur cycle. Sulfur occurs in various oxidation states ranging from +6 in sulfate to -2 in sulfide (H2S). Sulfate reduction can occur in both an energy consuming assimilatory pathway and an energy producing dissimilatory pathway. The assimilatory pathway, which is found in a wide range of organisms, produces reduced sulfur compounds for the biosynthesis of S-containing amino acids and does not lead to direct excretion of sulfide. In the dissimilatory pathway, which is restricted to obligatory anaerobic bacterial and archaeal lineages, sulfate (or sulfur) is the terminal electron acceptor of the respiratory chain producing large quantities of inorganic sulfide. Both pathways start from the activation of sulfate by reaction with ATP to form adenylyl sulfate (APS). In the assimilatory pathway APS is converted to 3'-phosphoadenylyl sulfate (PAPS) and then reduced to sulfite, and sulfite is further reduced to sulfide by the assimilatory sulfite reductase. In the dissimilatory pathway APS is directly reduced to sulfite, and sulfite is further reduced to sulfide by the dissimilatory sulfite reductase. The capacity for oxidation of sulfur is quite widespread among bacteria and archaea, comprising phototrophs and chemolithoautotrophs. The SOX (sulfur-oxidation) system is a well-known sulfur oxidation pathway and is found in both photosynthetic and non-photosynthetic sulfur-oxidizing bacteria. Green sulfur bacteria and purple sulfur bacteria carry out anoxygenic photosynthesis with reduced sulfur compounds such as sulfide and elemental sulfur, as well as thiosulfate (in some species with the SOX system), as the electron donor for photoautotrophic growth. In some chemolithoautotrophic sulfur oxidizers (such as Thiobacillus denitrificans), it has been suggested that dissimilatory sulfur reduction enzymes operate in the reverse direction, forming a sulfur oxidation pathway from sulfite to APS and then to sulfate.

Modules complete in this genome:
Cysteine biosynthesis, serine => cysteine (M00021)
